Tryptophan metabolism - Bartonella apis
KEGG pathway bapi00380
Organism: Bartonella apis (Prokaryotes > Bacteria > Alphaproteobacteria > Bartonella)
Genes are placed on KEGG's reference pathway by orthology. The organism may not use every step.
Class: Metabolism > Amino acid metabolism

## Reactions
3-Hydroxyanthranilate => Cinnavalininate. 2 3-Hydroxyanthranilate + 4 Oxygen <=> Cinnavalininate + 2 Superoxide + 2 Hydrogen peroxide + 2 H+ (R02670, EC 1.11.1.6). Catalysed by catalase: BBC0122_005940.
Indole-3-acetaldehyde => Indole-3-acetate. Indole-3-acetaldehyde + NAD+ + H2O <=> Indole-3-acetate + NADH + H+ (R02678, EC 1.2.1.3). Catalysed by aldehyde dehydrogenase (NAD+): BBC0122_021570.
2-Oxoadipate => Glutaryl-CoA. 2-Oxoadipate + CoA + NAD+ <=> Glutaryl-CoA + CO2 + NADH + H+ (R01933, EC 1.2.1.-). Catalysed by dihydrolipoyl dehydrogenase: BBC0122_009320, BBC0122_024480; 2-oxoglutarate dehydrogenase E2 component (dihydrolipoamide succinyltransferase): BBC0122_024510.
Acetoacetyl-CoA => Acetyl-CoA. 2 Acetyl-CoA <=> CoA + Acetoacetyl-CoA (R00238, EC 2.3.1.9). Catalysed by acetyl-CoA C-acetyltransferase: BBC0122_002380.
5-Hydroxyindoleacetaldehyde => 5-Hydroxyindoleacetate. 5-Hydroxyindoleacetaldehyde + NAD+ + H2O <=> 5-Hydroxyindoleacetate + H+ + NADH (R04903, EC 1.2.1.3). Catalysed by aldehyde dehydrogenase (NAD+): BBC0122_021570.

## Compounds on the reference map, across all species
Acetyl-CoA; L-Tryptophan; Anthranilate; 2-Oxoadipate; L-Kynurenine; Indolepyruvate; Acetoacetyl-CoA; Tryptamine; Indole; Glutaryl-CoA; 3-Hydroxyanthranilate; Indole-3-acetaldehyde; 5-Hydroxy-L-tryptophan; Serotonin; Crotonoyl-CoA; Indole-3-acetate; Indole-3-ethanol; N-Acetylserotonin; 7,8-Dihydroxykynurenate; (S)-3-Hydroxybutanoyl-CoA; 7,8-Dihydro-7,8-dihydroxykynurenate; 4-(2-Aminophenyl)-2,4-dioxobutanoate; Melatonin; 4-Hydroxy-2-quinolinecarboxylic acid; 2-Aminophenol; 2-Aminophenoxazin-3-one; N-Acetylisatin; 2-Aminomuconate; N-Acetylindoxyl; Xanthurenic acid; (Indol-3-yl)acetamide; L-Formylkynurenine; 2,3-Dihydroxyindole; Indole-3-acetaldehyde oxime; 3-Indoleacetonitrile; 3-Hydroxy-L-kynurenine; (Indol-3-yl)glycolaldehyde; gamma-Oxalocrotonate; 2-Formylaminobenzaldehyde; Quinolinate; 2-Aminomuconate semialdehyde; 2-Amino-3-carboxymuconate semialdehyde; 5-Hydroxyindoleacetaldehyde; 5-Hydroxyindoleacetate; 3-Hydroxykynurenamine; 4,8-Dihydroxyquinoline; 5-Hydroxykynurenamine; 4,6-Dihydroxyquinoline; Cinnavalininate; 5-(3'-Carboxy-3'-oxopropenyl)-4,6-dihydroxypicolinate; Formyl-N-acetyl-5-methoxykynurenamine; 6-Hydroxymelatonin; 3-Methylindolepyruvate; 4-(2-Amino-3-hydroxyphenyl)-2,4-dioxobutanoate; 5-Hydroxyindolepyruvate; Formyl-5-hydroxykynurenamine; 5-Hydroxy-N-formylkynurenine; 5-Hydroxykynurenine; 4-(2-Amino-5-hydroxyphenyl)-2,4-dioxobutanoate; Formylanthranilate; 5-(2'-Formylethyl)-4,6-dihydroxypicolinate; 5-(2'-Carboxyethyl)-4,6-dihydroxypicolinate; 5-(3'-Carboxy-3'-oxopropyl)-4,6-dihydroxypicolinate; Indoxyl; 5-Methoxytryptamine; 5-Methoxyindoleacetate; 6-Hydroxykynurenate; 8-Methoxykynurenate; 3-Methoxyanthranilate; 5-Hydroxyindoleacetylglycine; 3-Methyldioxyindole; 2-Formaminobenzoylacetate; Glucobrassicin; N-Methylserotonin; N-Methyltryptamine; Skatole; Picolinic acid; Indolylmethylthiohydroximate; Indolylmethyl-desulfoglucosinolate; S-(Indolylmethylthiohydroximoyl)-L-cysteine; N-Hydroxyl-tryptamine; (R)-(Indol-3-yl)lactate; 2-Oxoindole-3-acetate

## Related pathways
Glycolysis / Gluconeogenesis; Benzoate degradation; Phenylalanine, tyrosine and tryptophan biosynthesis; Aminobenzoate degradation; Nicotinate and nicotinamide metabolism
